Organism: Pontibacter chinhatensis. Proteins placed by automatic annotation (unreviewed entries).

Sub-pathway: L-lysine from L-alpha-aminoadipate (fungal route)
Step 3 of 3: saccharopine dehydrogenase (NAD(+), L-lysine-forming) (EC 1.5.1.7). Genes: SAMN05421739_1031 (A0A1I2T6L3)
  L-saccharopine + NAD(+) + H2O = L-lysine + 2-oxoglutarate + NADH + H(+) [RHEA:12440]

Pathway: L-lysine biosynthesis via AAA pathway (amino-acid biosynthesis) in Pontibacter chinhatensis.
